Organism: Chryseobacterium pennipullorum. Proteins placed by automatic annotation (unreviewed entries).

Member: molybdopterin molybdotransferase (EC 2.10.1.1). Genes: DRF67_16180 (A0A3D9AVV8)
  adenylyl-molybdopterin + molybdate = Mo-molybdopterin + AMP + H(+) [RHEA:35047]
Member: GTP 3',8-cyclase (EC 4.1.99.22). Genes: moaA (DRF67_16175, A0A3D9AVX2)
  GTP + AH2 + S-adenosyl-L-methionine = (8S)-3',8-cyclo-7,8-dihydroguanosine 5'-triphosphate + 5'-deoxyadenosine + L-methionine + A + H(+) [RHEA:49576]
Member: cyclic pyranopterin monophosphate synthase (EC 4.6.1.17). Genes: moaC (DRF67_16185, A0A3D9AVW4)
  (8S)-3',8-cyclo-7,8-dihydroguanosine 5'-triphosphate = cyclic pyranopterin phosphate + diphosphate [RHEA:49580]
Other members. Genes: moaD (DRF67_16230, A0A3D9AVX7)

Pathway: molybdopterin biosynthesis (cofactor biosynthesis) in Chryseobacterium pennipullorum.
